One subsystem of Flavobacterium_frigidarium_A3_bc50_testmultiplegenomes (TheMEMOLab/SalmonMicrobialGenomeAtlas_SMGA), a genome-scale metabolic model of Flavobacterium frigidarium: 3 reactions and 4 genes.
The model file names no subsystems; reactions are grouped by the subsystem or pathway that their identifiers have in BiGG, VMH, KEGG or MetaCyc, so a group may be only a fragment of its pathway.

- H2O + GTP -> H+ + Formate + 2-Amino-4-hydroxy-6-(erythro-1,2,3-trihydroxypropyl)dihydropteridine triphosphate in the cytosol. GTP 7 8 8 9 dihydrolase (EC 3.5.4.16), encoded by Flavobacterium_frigidarium_A3_bc50__testmultiplegenomes.RAST.CDS.1005 or Flavobacterium_frigidarium_A3_bc50__testmultiplegenomes.RAST.CDS.948.
- 1,4-Dihydroxy-2-naphthoate + All-trans-Octaprenyl diphosphate -> Diphosphate + CO2 + 2-Demethylmenaquinol 8 in the cytosol. 1 4 dihydroxy 2 naphthoate octaprenyltransferase (EC 2.5.1.74), encoded by Flavobacterium_frigidarium_A3_bc50__testmultiplegenomes.RAST.CDS.2098.
- S-Adenosyl-L-methionine + 2-Demethylmenaquinol 8 <-> H+ + S-Adenosyl-L-homocysteine + Menaquinol 8 in the cytosol. ADOMET DMK METHYLTRANSFER RXNc (EC 2.1.1.163), encoded by Flavobacterium_frigidarium_A3_bc50__testmultiplegenomes.RAST.CDS.591.

Genes: Flavobacterium_frigidarium_A3_bc50__testmultiplegenomes.RAST.CDS.1005, Flavobacterium_frigidarium_A3_bc50__testmultiplegenomes.RAST.CDS.948, Flavobacterium_frigidarium_A3_bc50__testmultiplegenomes.RAST.CDS.591, Flavobacterium_frigidarium_A3_bc50__testmultiplegenomes.RAST.CDS.2098

Subsystem: superpathway of chorismate metabolism